# Sphingolipid metabolism - Beijerinckiaceae bacterium RH AL1
KEGG pathway bbar00600
Organism: Beijerinckiaceae bacterium RH AL1 (Prokaryotes > Bacteria > Alphaproteobacteria > unclassified Beijerinckiaceae)
The steps and any description are KEGG's general ones. This genome's genes are matched to them by orthology.
Class: Metabolism > Lipid metabolism

## Reactions
- Dihydroceramide => N-Acylsphingosine. Dihydroceramide + 2 Ferrocytochrome b5 + Oxygen + 2 H+ <=> N-Acylsphingosine + 2 Ferricytochrome b5 + 2 H2O (R06519, EC 1.14.19.17). Catalysed by sphingolipid 4-desaturase/C4-monooxygenase: RHAL1_02690.
- N-Acylsphingosine => Glucosylceramide. UDP-glucose + N-Acylsphingosine <=> UDP + Glucosylceramide (R01497, EC 2.4.1.80). Catalysed by ceramide glucosyltransferase: RHAL1_00522, RHAL1_03937.
- Sulfatide => Galactosylceramide. Sulfatide + H2O <=> Galactosylceramide + Sulfate (R04856, EC 3.1.6.1). Catalysed by arylsulfatase: RHAL1_03494.
